# Citrate cycle (TCA cycle) - Brucella pseudintermedia
KEGG pathway bpsn00020
Organism: Brucella pseudintermedia (Prokaryotes > Bacteria > Alphaproteobacteria > Brucella)
Derived from the reference map by orthology, which does not show that the pathway is active here.
Class: Metabolism > Carbohydrate metabolism

The citrate cycle (TCA cycle, Krebs cycle) is an important aerobic pathway for the final steps of the oxidation of carbohydrates and fatty acids. The cycle starts with acetyl-CoA, the activated form of acetate, derived from glycolysis and pyruvate oxidation for carbohydrates and from beta oxidation of fatty acids. The two-carbon acetyl group in acetyl-CoA is transferred to the four-carbon compound of oxaloacetate to form the six-carbon compound of citrate. In a series of reactions two carbons in citrate are oxidized to CO2 and the reaction pathway supplies NADH for use in the oxidative phosphorylation and other metabolic processes. The pathway also supplies important precursor metabolites including 2-oxoglutarate. At the end of the cycle the remaining four-carbon part is transformed back to oxaloacetate. According to the genome sequence data, many organisms seem to lack genes for the full cycle, but contain genes for specific segments.

## Citrate cycle (TCA cycle, Krebs cycle) (module M00009, complete in this genome)
(1) Acetyl-CoA + Oxaloacetate <=> Citrate. Citrate + CoA <=> Acetyl-CoA + H2O + Oxaloacetate (R00351, EC 2.3.3.1). Catalysed by citrate synthase: NIK97_03170, NIK97_03175, gltA (NIK97_03485).
(2) Citrate <=> Isocitrate. Citrate <=> cis-Aconitate + H2O (R01325, EC 4.2.1.3). Catalysed by aconitate hydratase A / 2-methylisocitrate dehydratase: acnA (NIK97_09860). Then: Isocitrate <=> cis-Aconitate + H2O (R01900, EC 4.2.1.3). Catalysed by aconitate hydratase A / 2-methylisocitrate dehydratase: acnA. Alternatively: Citrate <=> Isocitrate (R01324, EC 4.2.1.3). Catalysed by aconitate hydratase A / 2-methylisocitrate dehydratase: acnA.
(3) Isocitrate => 2-Oxoglutarate. Isocitrate + NADP+ <=> Oxalosuccinate + NADPH + H+ (R01899, EC 1.1.1.42). Catalysed by isocitrate dehydrogenase: NIK97_03730. Then: Oxalosuccinate <=> 2-Oxoglutarate + CO2 (R00268, EC 1.1.1.42). Catalysed by isocitrate dehydrogenase: NIK97_03730. Alternatively: Isocitrate + NADP+ <=> 2-Oxoglutarate + CO2 + NADPH + H+ (R00267, EC 1.1.1.42). Catalysed by isocitrate dehydrogenase: NIK97_03730.
(4) 2-Oxoglutarate + Enzyme N6-(lipoyl)lysine => [Dihydrolipoyllysine-residue succinyltransferase] S-succinyldihydrolipoyllysine. 2-Oxoglutarate + Thiamin diphosphate <=> 3-Carboxy-1-hydroxypropyl-ThPP + CO2 (R00621, EC 1.2.4.2). Catalysed by 2-oxoglutarate dehydrogenase E1 component: NIK97_08430. Then: 3-Carboxy-1-hydroxypropyl-ThPP + Enzyme N6-(lipoyl)lysine <=> [Dihydrolipoyllysine-residue succinyltransferase] S-succinyldihydrolipoyllysine + Thiamin diphosphate (R03316, EC 1.2.4.2). Catalysed by 2-oxoglutarate dehydrogenase E1 component: NIK97_08430. Alternatively: 2-Oxoglutarate + Enzyme N6-(lipoyl)lysine <=> [Dihydrolipoyllysine-residue succinyltransferase] S-succinyldihydrolipoyllysine + CO2 (R01700, EC 1.2.4.2). Catalysed by 2-oxoglutarate dehydrogenase E1 component: NIK97_08430.
(5) [Dihydrolipoyllysine-residue succinyltransferase] S-succinyldihydrolipoyllysine <=> Succinyl-CoA + Enzyme N6-(dihydrolipoyl)lysine. Succinyl-CoA + Enzyme N6-(dihydrolipoyl)lysine <=> CoA + [Dihydrolipoyllysine-residue succinyltransferase] S-succinyldihydrolipoyllysine (R02570, EC 2.3.1.61). Catalysed by 2-oxoglutarate dehydrogenase E2 component (dihydrolipoamide succinyltransferase): odhB (NIK97_08425).
(6) Enzyme N6-(dihydrolipoyl)lysine <=> Enzyme N6-(lipoyl)lysine. Enzyme N6-(dihydrolipoyl)lysine + NAD+ <=> Enzyme N6-(lipoyl)lysine + NADH + H+ (R07618, EC 1.8.1.4). Catalysed by dihydrolipoyl dehydrogenase: lpdA (NIK97_03375), lpdA (NIK97_08405), lpdA (NIK97_12740).
(7) Succinyl-CoA <=> Succinate. ATP + Succinate + CoA <=> ADP + Orthophosphate + Succinyl-CoA (R00405, EC 6.2.1.5). Catalysed by succinyl-CoA synthetase alpha subunit: sucD (NIK97_08435); succinyl-CoA synthetase beta subunit: sucC (NIK97_08440). Alternatively: Succinyl-CoA + Acetate <=> Acetyl-CoA + Succinate (R10343, EC 2.8.3.18). Catalysed by succinyl-CoA:acetate CoA-transferase: NIK97_02965.
(8) Succinate <=> Fumarate. Quinone + Succinate <=> Hydroquinone + Fumarate (R02164, EC 1.3.5.1). Catalysed by succinate dehydrogenase flavoprotein subunit: sdhA (NIK97_08325); succinate dehydrogenase iron-sulfur subunit: NIK97_08320; succinate dehydrogenase cytochrome b subunit: sdhC (NIK97_08335); succinate dehydrogenase membrane anchor subunit: sdhD (NIK97_08330).
(9) Fumarate <=> (S)-Malate. (S)-Malate <=> Fumarate + H2O (R01082, EC 4.2.1.2). Catalysed by fumarate hydratase, class I: NIK97_02500; fumarate hydratase, class II: fumC (NIK97_14885).
(10) (S)-Malate <=> Oxaloacetate. (S)-Malate + NAD+ <=> Oxaloacetate + NADH + H+ (R00342, EC 1.1.1.37). Catalysed by malate dehydrogenase: mdh (NIK97_08445).

## Pyruvate oxidation, pyruvate => acetyl-CoA (module M00307, complete in this genome)
(1) Pyruvate + Thiamin diphosphate => 2-(alpha-Hydroxyethyl)thiamine diphosphate. Pyruvate + Thiamin diphosphate <=> 2-(alpha-Hydroxyethyl)thiamine diphosphate + CO2 (R00014, EC 1.2.4.1). Catalysed by pyruvate dehydrogenase E1 component subunit alpha: pdhA (NIK97_03395); pyruvate dehydrogenase E1 component subunit beta: NIK97_03390.
(2) 2-(alpha-Hydroxyethyl)thiamine diphosphate + Enzyme N6-(lipoyl)lysine <=> [Dihydrolipoyllysine-residue acetyltransferase] S-acetyldihydrolipoyllysine + Thiamin diphosphate (R03270, EC 1.2.4.1). Catalysed by pyruvate dehydrogenase E1 component subunit alpha: pdhA; pyruvate dehydrogenase E1 component subunit beta: NIK97_03390.
(3) [Dihydrolipoyllysine-residue acetyltransferase] S-acetyldihydrolipoyllysine <=> Acetyl-CoA + Enzyme N6-(dihydrolipoyl)lysine. Acetyl-CoA + Enzyme N6-(dihydrolipoyl)lysine <=> CoA + [Dihydrolipoyllysine-residue acetyltransferase] S-acetyldihydrolipoyllysine (R02569, EC 2.3.1.12). Catalysed by pyruvate dehydrogenase E2 component (dihydrolipoyllysine-residue acetyltransferase): NIK97_03385, NIK97_17730.
Alternative to steps 1-3: Pyruvate => Acetyl-CoA. Pyruvate + CoA + NAD+ <=> Acetyl-CoA + CO2 + NADH + H+ (R00209, EC 1.2.1.104). Catalysed by pyruvate dehydrogenase E1 component subunit alpha: pdhA; pyruvate dehydrogenase E1 component subunit beta: NIK97_03390; dihydrolipoyl dehydrogenase: lpdA; pyruvate dehydrogenase E2 component (dihydrolipoyllysine-residue acetyltransferase): NIK97_03385, NIK97_17730.
(4) Enzyme N6-(dihydrolipoyl)lysine <=> Enzyme N6-(lipoyl)lysine. Reaction R07618 (lpdA), as in step 6 of module M00009.

## Further reactions
Oxaloacetate => Phosphoenolpyruvate. ATP + Oxaloacetate <=> ADP + Phosphoenolpyruvate + CO2 (R00341, EC 4.1.1.49). Catalysed by phosphoenolpyruvate carboxykinase (ATP): NIK97_08815.
Pyruvate => Oxaloacetate. ATP + Pyruvate + HCO3- <=> ADP + Orthophosphate + Oxaloacetate (R00344, EC 6.4.1.1). Catalysed by pyruvate carboxylase: pyc (NIK97_07475).

## Compounds on the reference map, across all species
Pyruvate; Acetyl-CoA; 2-Oxoglutarate; Oxaloacetate; Succinate; Thiamin diphosphate; Phosphoenolpyruvate; Succinyl-CoA; Fumarate; (S)-Malate; Citrate; Isocitrate; cis-Aconitate; 2-(alpha-Hydroxyethyl)thiamine diphosphate; Oxalosuccinate; 3-Carboxy-1-hydroxypropyl-ThPP; Enzyme N6-(lipoyl)lysine; Enzyme N6-(dihydrolipoyl)lysine; [Dihydrolipoyllysine-residue succinyltransferase] S-succinyldihydrolipoyllysine; [Dihydrolipoyllysine-residue acetyltransferase] S-acetyldihydrolipoyllysine

## Modules complete in this genome
Citrate cycle, first carbon oxidation, oxaloacetate => 2-oxoglutarate (M00010)
Citrate cycle, second carbon oxidation, 2-oxoglutarate => oxaloacetate (M00011)
Gluconeogenesis, oxaloacetate => fructose-6P (M00003)
Citrate cycle (TCA cycle, Krebs cycle) (M00009)
Pyruvate oxidation, pyruvate => acetyl-CoA (M00307)

## Related pathways
Glycolysis / Gluconeogenesis; Ascorbate and aldarate metabolism; Fatty acid biosynthesis; Fatty acid degradation; Oxidative phosphorylation; Arginine biosynthesis; Alanine, aspartate and glutamate metabolism; Valine, leucine and isoleucine degradation; Tyrosine metabolism; D-Amino acid metabolism; Glyoxylate and dicarboxylate metabolism
